Regulon: Brast09G162700 targets (part 2 of 3)
Species: Brachypodium stacei
Database: PlantRegMap
Method: promoter scan with the factor's binding motif, no further support

Genes with the motif in their promoter, continued:
Brast10G024900, Brast02G056500, Brast10G178100, Brast06G239700, Brast05G108300, Brast10G165100, Brast04G289700, Brast07G241200, Brast06G011800, Brast08G006800, Brast06G019200, Brast10G035500, Brast08G067000, Brast05G257300, Brast05G247900, Brast01G110700, Brast10G157000, Brast04G092300, Brast02G380900, Brast03G259700, Brast04G169700, Brast07G039000, Brast09G105200, Brast07G081200, Brast05G274400,
Brast05G057300, Brast02G154300, Brast02G038800, Brast06G173200, Brast02G266400, Brast01G108800, Brast03G137200, Brast07G010100, Brast05G003500, Brast05G160100, Brast08G022700, Brast01G360400, Brast09G251800, Brast09G247400, Brast10G199000, Brast05G035200, Brast05G244000, Brast07G024400, Brast02G232500, Brast02G038500, Brast02G239100, Brast08G207600, Brast05G143800, Brast02G242400, Brast08G110600,
Brast01G262800, Brast09G182100, Brast08G208400, Brast04G073800, Brast05G201700, Brast04G311600, Brast06G041000, Brast10G068500, Brast04G206400, Brast10G151900, Brast09G253200, Brast10G183100, Brast06G217200, Brast10G149900, Brast02G011400, Brast03G001600, Brast02G342400, Brast03G260300, Brast08G018600, Brast04G017000, Brast05G242600, Brast04G054700, Brast04G170200, Brast09G016100, Brast06G226900,
Brast03G054900, Brast03G258200, Brast02G245400, Brast06G121100, Brast10G037900, Brast03G023700, Brast05G187900, Brast05G159700, Brast06G181500, Brast01G330000, Brast05G057900, Brast02G109400, Brast08G158900, Brast04G288800, Brast09G089000, Brast04G329900, Brast08G238300, Brast03G068400, Brast08G003600, Brast03G073300, Brast03G257600, Brast06G241300, Brast03G196900, Brast01G079400, Brast09G248800,
Brast03G309700, Brast06G237100, Brast10G002800, Brast02G168500, Brast04G323600, Brast04G122500, Brast05G067000, Brast02G025800, Brast05G262700, Brast06G204700, Brast04G169500, Brast05G229500, Brast06G198800, Brast02G218800, Brast01G144500, Brast03G047900, Brast08G066800, Brast08G161400, Brast01G273700, Brast06G131500, Brast06G162200, Brast05G286300, Brast09G016200, Brast02G364600, Brast04G261400,
Brast01G400400, Brast08G178900, Brast01G090700, Brast02G374600, Brast09G242700, Brast07G009000, Brast10G019000, Brast09G023100, Brast08G149300, Brast05G289500, Brast05G143200, Brast06G155600, Brast03G223800, Brast08G015100, Brast01G199700, Brast04G281400, Brast01G052100, Brast08G176500, Brast02G248000, Brast10G075300, Brast01G224900, Brast09G080900, Brast04G044900, Brast04G263100, Brast04G266800,
Brast09G080200, Brast02G130300, Brast10G031100, Brast09G172100, Brast03G154600, Brast09G111100, Brast05G295600, Brast03G214400, Brast08G125100, Brast05G299000, Brast09G221700, Brast09G233900, Brast04G259100, Brast10G183000, Brast06G139800, Brast06G086300, Brast07G092000, Brast02G189400, Brast01G177000, Brast06G217600, Brast08G231900, Brast05G236500, Brast08G079700, Brast07G081400, Brast03G038800,
Brast07G191200, Brast04G009300, Brast08G162200, Brast09G024500, Brast02G371700, Brast07G187600, Brast09G184200, Brast08G140400, Brast05G298300, Brast09G018600, Brast02G027700, Brast04G339900, Brast06G045200, Brast10G144200, Brast04G335500, Brast01G046000, Brast09G199600, Brast10G181100, Brast08G081500, Brast06G070500, Brast06G227200, Brast08G047100, Brast05G044300, Brast02G378000, Brast08G038600,
Brast04G059600, Brast05G078800, Brast03G137000, Brast02G343300, Brast04G236000, Brast02G025700, Brast10G082400, Brast07G135500, Brast08G064700, Brast06G024600, Brast01G354100, Brast03G169400, Brast02G110400, Brast04G018500, Brast10G134900, Brast03G163500, Brast03G070400, Brast08G222400, Brast10G150200, Brast01G180800, Brast05G006300, Brast02G378200, Brast06G212200, Brast04G259400, Brast03G123200,
Brast05G289900, Brast04G129300, Brast06G003700, Brast05G161200, Brast02G185700, Brast07G215500, Brast08G245000, Brast02G338600, Brast06G044600, Brast09G034800, Brast01G211100, Brast01G138700, Brast03G095300, Brast03G005100, Brast07G018000, Brast03G009900, Brast05G160300, Brast08G043400, Brast05G158700, Brast08G004600, Brast07G200000, Brast01G187400, Brast05G188200, Brast02G386700, Brast02G186300,
Brast02G050400, Brast04G252900, Brast02G190600, Brast06G184000, Brast05G091300, Brast07G062400, Brast06G070900, Brast03G013300, Brast06G239900, Brast04G266700, Brast06G134100, Brast05G233200, Brast03G175800, Brast04G332800, Brast02G240400, Brast05G103400, Brast04G329400, Brast09G032900, Brast07G091100, Brast08G170900, Brast01G197000, Brast03G288500, Brast05G256000, Brast07G137400, Brast04G032500,
Brast10G017300, Brast02G019200, Brast06G208600, Brast05G026700, Brast04G149900, Brast08G227900, Brast01G405300, Brast02G342600, Brast06G003000, Brast05G156500, Brast05G041400, Brast01G039000, Brast08G092500, Brast03G158600, Brast06G104500, Brast05G272100, Brast03G106500, Brast09G008600, Brast04G095200, Brast09G074400, Brast05G093500, Brast02G270900, Brast06G206400, Brast01G048500, Brast02G028600,
Brast05G213900, Brast02G055900, Brast01G380400, Brast03G115200, Brast04G327800, Brast05G214800, Brast02G210200, Brast02G093400, Brast09G218500, Brast06G001600, Brast10G102700, Brast02G171600, Brast08G023900, Brast08G045200, Brast08G217800, Brast01G092000, Brast10G076300, Brast02G153800, Brast06G081400, Brast01G379500, Brast05G116900, Brast06G100800, Brast06G021500, Brast06G028600, Brast07G022600,
Brast04G261900, Brast02G093100, Brast10G026800, Brast04G242800, Brast09G251500, Brast02G324300, Brast01G384100, Brast04G179100, Brast10G022900, Brast07G067400, Brast02G356000, Brast02G247700, Brast01G156100, Brast03G148200, Brast01G204700, Brast01G404000, Brast04G086200, Brast01G006500, Brast01G301500, Brast01G220300, Brast04G002700, Brast07G004200, Brast01G242100, Brast03G102400, Brast07G112200,
Brast05G298800, Brast10G132700, Brast03G259800, Brast08G204600, Brast07G155500, Brast09G055000, Brast10G150600, Brast03G128800, Brast06G198100, Brast07G062300, Brast07G235800, Brast10G142700, Brast07G066100, Brast01G055500, Brast06G175500, Brast09G255900, Brast01G063600, Brast06G054100, Brast02G284500, Brast08G221600, Brast04G151500, Brast07G241000, Brast06G005200, Brast01G249800, Brast09G242800,
Brast05G272400, Brast07G011100, Brast02G308800, Brast07G028500, Brast01G193100, Brast07G003300, Brast05G289100, Brast03G046500, Brast10G029500, Brast04G175700, Brast09G041000, Brast10G097300, Brast06G188900, Brast10G182800, Brast05G036800, Brast05G136000, Brast09G091200, Brast01G375700, Brast10G148300, Brast05G244700, Brast02G268200, Brast02G312000, Brast09G253500, Brast03G193800, Brast02G211200,
Brast08G074300, Brast05G031100, Brast07G200400, Brast02G108500, Brast03G312200, Brast07G048900, Brast04G035600, Brast03G307800, Brast02G326100, Brast07G016500, Brast02G351800, Brast01G391500, Brast07G004100, Brast09G096900, Brast03G009500, Brast10G025600, Brast03G099100, Brast03G020100, Brast08G214100, Brast02G339800, Brast10G051400, Brast03G235400, Brast01G041400, Brast04G219200, Brast01G268600,
Brast01G344200, Brast02G318500, Brast10G115200, Brast03G011200, Brast02G232000, Brast10G060600, Brast10G092300, Brast02G010500, Brast10G141600, Brast06G182400, Brast03G112600, Brast06G209600, Brast07G114200, Brast06G150900, Brast05G206700, Brast10G187400, Brast05G010600, Brast04G013900, Brast09G065100, Brast02G083700, Brast06G147500, Brast09G240100, Brast10G109100, Brast01G027900, Brast06G118000,
Brast06G239500, Brast01G410000, Brast05G206100, Brast08G192200, Brast04G331000, Brast07G001800, Brast03G305300, Brast01G228100, Brast02G362700, Brast10G014600, Brast10G112400, Brast06G065700, Brast06G023500, Brast02G304100, Brast04G180500, Brast08G100200, Brast03G072700, Brast04G129100, Brast04G280100, Brast10G160400, Brast02G324600, Brast08G212000, Brast03G068200, Brast07G237100, Brast06G230600,
Brast08G120200, Brast07G221900, Brast03G288600, Brast03G292500, Brast10G064300, Brast09G109900, Brast02G092800, Brast06G062600, Brast02G379300, Brast09G014500, Brast03G299600, Brast01G338200, Brast03G263900, Brast08G201900, Brast02G263700, Brast09G045000, Brast09G020000, Brast07G157000, Brast05G286800, Brast09G045600, Brast08G054600, Brast09G190200, Brast01G295400, Brast08G024200, Brast01G265000,
Brast01G285900, Brast06G237700, Brast06G060200, Brast06G098600, Brast05G079300, Brast02G050900, Brast04G064600, Brast06G193900, Brast10G196300, Brast01G030200, Brast03G054500, Brast01G384400, Brast01G153400, Brast03G293900, Brast05G264600, Brast06G091700, Brast08G068200, Brast10G048600, Brast10G162500, Brast01G079300, Brast06G137500, Brast06G134200, Brast03G063300, Brast09G170500, Brast09G251000,
Brast04G233900, Brast07G241100, Brast04G271200, Brast02G373400, Brast04G221400, Brast09G123900, Brast10G102500, Brast02G363300, Brast07G185500, Brast02G326500, Brast03G040600, Brast02G310400, Brast10G177700, Brast08G212600, Brast06G122300, Brast05G220600, Brast06G110100, Brast06G164200, Brast05G038700, Brast07G184700, Brast08G127400, Brast05G071900, Brast01G249300, Brast03G169500, Brast05G292100,
Brast03G042700, Brast04G152700, Brast05G289400, Brast04G244900, Brast03G216500, Brast07G041400, Brast03G006900, Brast10G099900, Brast10G136300, Brast07G023000, Brast06G048600, Brast01G174900, Brast10G031900, Brast04G251800, Brast01G311600, Brast08G208000, Brast04G297200, Brast10G010400, Brast05G239300, Brast04G052000, Brast02G198300, Brast02G201100, Brast03G029000, Brast03G286500, Brast03G180000,
Brast01G145600, Brast08G211000, Brast10G127300, Brast07G106600, Brast06G236000, Brast01G146300, Brast07G233300, Brast02G024800, Brast05G242300, Brast07G166800, Brast06G166800, Brast04G096200, Brast09G155000, Brast01G250400, Brast01G140800, Brast04G113000, Brast07G238500, Brast06G034000, Brast10G039800, Brast09G117700, Brast01G171400, Brast02G156300, Brast01G400500, Brast04G027200, Brast03G300800,
Brast09G247100, Brast02G308900, Brast03G272800, Brast06G090500, Brast02G127500, Brast10G156000, Brast03G082400, Brast04G001200, Brast07G121300, Brast03G083900, Brast01G104700, Brast04G032600, Brast01G319900, Brast02G282100, Brast06G225900, Brast01G216800, Brast08G246900, Brast07G087800, Brast05G142600, Brast03G219700, Brast06G013400, Brast08G011500, Brast09G261400, Brast06G063400, Brast01G236900,
Brast10G177500, Brast10G105800, Brast02G361300, Brast02G102900, Brast10G161200, Brast10G090700, Brast09G144400, Brast02G082500, Brast02G327800, Brast09G010400, Brast10G140000, Brast06G119200, Brast02G096500, Brast02G005400, Brast01G379200, Brast05G056900, Brast01G072400, Brast04G099100, Brast10G057500, Brast08G196500, Brast09G034100, Brast07G148800, Brast09G018900, Brast09G212800, Brast04G139500,
Brast01G193900, Brast04G239300, Brast01G343700, Brast06G046100, Brast05G135700, Brast02G281200, Brast10G199200, Brast05G288600, Brast08G040300, Brast02G389500, Brast01G020500, Brast03G094400, Brast09G261200, Brast03G068900, Brast06G020400, Brast04G320000, Brast02G389100, Brast08G030200, Brast03G041700, Brast07G196900, Brast02G229900, Brast04G228500, Brast01G322800, Brast06G187600, Brast02G108900,
Brast10G182600, Brast10G081300, Brast09G207300, Brast03G165900, Brast05G012800, Brast06G148100, Brast07G071300, Brast04G097600, Brast05G266200, Brast03G154000, Brast04G182700, Brast08G193500, Brast03G251000, Brast07G202300, Brast01G153500, Brast09G116000, Brast01G158900, Brast07G044600, Brast05G084000, Brast01G058000, Brast08G244900, Brast08G051000, Brast01G104200, Brast01G302800, Brast07G062500,
Brast07G134700, Brast03G076800, Brast07G158900, Brast08G205000, Brast02G372700, Brast05G284900, Brast04G087600, Brast09G214600, Brast09G177500, Brast02G017700, Brast01G374900, Brast06G240600, Brast02G334100, Brast06G159800, Brast03G154900, Brast08G018500, Brast05G010100, Brast01G176700, Brast09G248500, Brast04G013700, Brast06G188500, Brast06G241900, Brast02G270500, Brast07G013700, Brast07G165400,
Brast02G111800, Brast07G113500, Brast05G276400, Brast10G096900, Brast07G105300, Brast07G227500, Brast04G305100, Brast08G129600, Brast02G089000, Brast03G305100, Brast07G152100, Brast01G223600, Brast04G051600, Brast08G197700, Brast07G013800, Brast10G155700, Brast06G214500, Brast04G155200, Brast05G085200, Brast07G169000, Brast01G087100, Brast02G065800, Brast03G056400, Brast03G260400, Brast01G046100,
Brast08G005900, Brast04G232500, Brast03G083400, Brast10G192300, Brast01G060900, Brast05G236200, Brast06G054400, Brast05G263100, Brast07G217600, Brast02G086200, Brast07G006000, Brast03G000200, Brast03G104900, Brast01G120800, Brast01G130200, Brast09G263800, Brast10G126100, Brast02G251700, Brast05G169100, Brast04G109500, Brast09G195100, Brast10G042200, Brast03G057200, Brast02G153500, Brast04G282600,
Brast07G008300, Brast10G127800, Brast03G063400, Brast02G010100, Brast04G301400, Brast10G030700, Brast01G206600, Brast09G223400, Brast06G033500, Brast10G017000, Brast09G009300, Brast03G038900, Brast05G144800, Brast04G272600, Brast03G049500, Brast02G024200, Brast05G169400, Brast04G139700, Brast08G178600, Brast10G145700, Brast06G167900, Brast04G316100, Brast05G018600, Brast03G107700, Brast03G126300,
Brast04G287700, Brast03G058100, Brast04G179500, Brast03G026900, Brast08G077700, Brast10G173300, Brast09G163100, Brast02G207400, Brast03G282200, Brast03G101600, Brast01G331800, Brast06G133500, Brast05G259400, Brast04G272700, Brast05G158100, Brast09G067500, Brast02G208100, Brast04G215700, Brast05G107700, Brast10G152300, Brast08G007500, Brast04G094800, Brast03G014200, Brast09G107700, Brast09G031100,
Brast06G040800, Brast02G298600, Brast07G159100, Brast02G389000, Brast04G329700, Brast10G167800, Brast01G082500, Brast10G071800, Brast07G232400, Brast05G042100, Brast06G191400, Brast08G240000, Brast07G003200, Brast04G193200, Brast07G196000, Brast03G309300, Brast05G142500, Brast02G188000, Brast04G207000, Brast04G161400, Brast03G042200, Brast01G307500, Brast10G015500, Brast03G065300, Brast08G079500,
Brast07G187400, Brast10G046500, Brast10G069200, Brast04G308500, Brast03G117200, Brast02G347500, Brast07G035200, Brast07G020900, Brast06G210100, Brast05G095500, Brast04G293700, Brast04G207600, Brast01G013800, Brast09G200700, Brast04G248200, Brast09G181400, Brast10G074300, Brast03G307700, Brast10G135400, Brast09G194000, Brast05G186600, Brast10G012800, Brast08G141000, Brast08G219000, Brast01G249900,
Brast07G011900, Brast02G077700, Brast09G164600, Brast08G247400, Brast06G224400, Brast08G096400, Brast04G090700, Brast02G213600, Brast06G193400, Brast02G384200, Brast01G405200, Brast01G065200, Brast05G009700, Brast03G155400, Brast10G173400, Brast05G227900, Brast01G228700, Brast03G306900, Brast04G204000, Brast01G211000, Brast06G207000, Brast07G059500, Brast03G216000, Brast03G280300, Brast10G121800,
Brast03G284900, Brast04G195900, Brast05G289300, Brast02G346600, Brast06G005100, Brast05G039900, Brast08G028800, Brast01G005600, Brast02G389700, Brast01G021600, Brast05G276800, Brast08G229000, Brast02G222500, Brast03G143500, Brast02G382200, Brast01G224200, Brast07G052200, Brast09G090200, Brast07G051300, Brast03G136400, Brast08G170800, Brast03G009100, Brast09G216400, Brast10G079800, Brast08G208300,
Brast10G046200, Brast05G019500, Brast08G245100, Brast02G028100, Brast02G395400, Brast04G214100, Brast02G231500, Brast05G232700, Brast08G219500, Brast06G212700, Brast02G381200, Brast08G107900, Brast04G192800, Brast05G255000, Brast01G351600, Brast01G351500, Brast09G099700, Brast03G074100, Brast10G131200, Brast03G160700, Brast01G300300, Brast09G125500, Brast06G055600, Brast08G036700, Brast01G242300,
Brast03G221700, Brast10G120800, Brast05G014000, Brast04G205800, Brast08G197600, Brast10G024300, Brast09G046600, Brast03G092500, Brast01G132700, Brast07G210800, Brast07G212700, Brast06G134000, Brast05G295400, Brast07G057600, Brast09G144900, Brast02G283100, Brast10G149200, Brast03G293400, Brast07G176000, Brast10G184200, Brast08G024800, Brast01G024900, Brast04G028100, Brast02G304500, Brast10G026100,
Brast07G228700, Brast09G138300, Brast09G097400, Brast06G006600, Brast02G359100, Brast02G385200, Brast04G256300, Brast01G338000, Brast09G179700, Brast08G002000, Brast09G251700, Brast09G133100, Brast08G085400, Brast10G129600, Brast05G022000, Brast08G152800, Brast07G212600, Brast07G155000, Brast02G313400, Brast08G181700, Brast01G332700, Brast04G076000, Brast05G186300, Brast05G279500, Brast04G283100,
Brast06G111500, Brast02G311100, Brast03G027300, Brast02G137200, Brast02G166500, Brast03G151900, Brast02G253700, Brast01G351900, Brast04G336400, Brast02G052100, Brast10G160000, Brast06G203700, Brast02G379600, Brast07G074900, Brast05G243100, Brast09G042400, Brast03G266400, Brast04G319700, Brast03G040700, Brast08G021400, Brast03G203300, Brast07G145100, Brast10G104300, Brast09G084900, Brast04G341400,
Brast09G082500, Brast08G201700, Brast01G261200, Brast03G008600, Brast07G231700, Brast10G182000, Brast03G054000, Brast08G006000, Brast09G023300, Brast02G305200, Brast01G151200, Brast10G151100, Brast10G075400, Brast05G286500, Brast07G094200, Brast06G137700, Brast09G072200, Brast03G133000, Brast09G021200, Brast02G124600, Brast10G071400, Brast04G124400, Brast05G147200, Brast09G000100, Brast03G248600,
Brast04G062500, Brast05G156200, Brast05G119200, Brast05G038500, Brast10G197300, Brast07G084600, Brast03G019700, Brast04G056800, Brast02G216100, Brast06G125800, Brast09G147700, Brast10G063700, Brast09G054800, Brast05G016200, Brast07G058600, Brast07G062000, Brast08G017900, Brast05G231900, Brast02G068700, Brast03G138300, Brast05G226800, Brast09G218600, Brast04G168200, Brast06G039100, Brast07G229400,
Brast04G063600, Brast03G115500, Brast06G048000, Brast09G245400, Brast07G122400, Brast02G036000, Brast01G212300, Brast05G283400, Brast04G289200, Brast09G029200, Brast06G014600, Brast06G246000, Brast03G141900, Brast01G191700, Brast08G174200, Brast06G142900, Brast03G087300, Brast05G084800, Brast10G182300, Brast02G033000, Brast03G225300, Brast03G305200, Brast02G183500, Brast01G362400, Brast01G218400,
Brast02G330800, Brast02G023400, Brast07G010400, Brast07G246200, Brast05G083700, Brast01G215100, Brast05G089100, Brast09G040200, Brast02G244000, Brast08G250300, Brast10G168600, Brast05G069500, Brast03G309500, Brast03G265300, Brast07G185600, Brast09G171600, Brast05G282100, Brast03G298000, Brast09G214200, Brast04G285000, Brast04G182600, Brast05G052800, Brast02G150200, Brast10G090600, Brast05G047000,
Brast02G299200, Brast10G031500, Brast09G087900, Brast10G135200, Brast02G202800, Brast01G301800, Brast02G314100, Brast03G286700, Brast02G221900, Brast07G159300, Brast03G046400, Brast05G021000, Brast01G255700, Brast04G243200, Brast08G212700, Brast05G114200, Brast10G040700, Brast08G128400, Brast04G022900, Brast04G273300, Brast06G068000, Brast02G159500, Brast09G023400, Brast09G041100, Brast02G373800,
Brast04G268300, Brast08G160700, Brast01G065500, Brast01G383700, Brast05G019200, Brast05G143000, Brast08G014900, Brast06G136200, Brast04G001100, Brast05G212700, Brast02G223100, Brast01G253500, Brast05G226300, Brast10G010000, Brast02G075200, Brast02G205100, Brast05G006700, Brast05G016500, Brast09G225900, Brast05G250100, Brast03G200900, Brast07G036800, Brast05G138200, Brast04G212600, Brast02G241300,
Brast02G171900, Brast05G260300, Brast05G196900, Brast03G196000, Brast05G138100, Brast09G223600, Brast02G252200, Brast02G136300, Brast06G233000, Brast09G065600, Brast05G232600, Brast09G221300, Brast08G200600, Brast06G210000, Brast08G181800, Brast06G120900, Brast01G220100, Brast04G341100, Brast04G301900, Brast06G051600, Brast04G189200, Brast09G076200, Brast06G005800, Brast02G139000, Brast01G004600,
Brast10G110300, Brast04G321500, Brast02G066300, Brast05G114700, Brast02G368200, Brast04G174100, Brast10G097000, Brast06G203000, Brast01G205700, Brast07G181200, Brast04G013200, Brast04G083800, Brast02G354100, Brast04G036300, Brast01G085400, Brast08G228000, Brast02G380000, Brast08G024900, Brast05G081100, Brast02G145800, Brast05G297100, Brast02G161800, Brast03G126000, Brast01G024700, Brast10G038100,
Brast01G353500, Brast10G120700, Brast05G105700, Brast02G382600, Brast08G245400, Brast05G082300, Brast02G378400, Brast07G021400, Brast05G003800, Brast05G288900, Brast07G015400, Brast04G007500, Brast01G193400, Brast10G160300, Brast08G010100, Brast03G099600, Brast02G049800, Brast10G110800, Brast07G066700, Brast04G128400, Brast01G333400, Brast09G264100, Brast10G124600, Brast02G278700, Brast09G084500,
Brast03G115100, Brast09G047300, Brast06G124000, Brast08G238600, Brast02G387900, Brast05G173400, Brast10G123600, Brast07G234300, Brast08G127200, Brast08G229100, Brast03G248400, Brast09G082700, Brast04G197300, Brast09G080600, Brast03G007600, Brast08G027900, Brast07G054800, Brast10G177400, Brast08G128000, Brast06G206700, Brast08G035900, Brast08G173600, Brast03G265500, Brast04G242200, Brast02G359000,
Brast02G186000, Brast09G269100, Brast07G059800, Brast03G070200, Brast02G340300, Brast01G279300, Brast02G092400, Brast07G170900, Brast07G038800, Brast02G388400, Brast02G127600, Brast01G352900, Brast06G074400, Brast05G289000, Brast06G233700, Brast10G064100, Brast07G111000, Brast07G209300, Brast10G186600, Brast03G022300, Brast03G026400, Brast01G258500, Brast09G200800, Brast04G289400, Brast09G108000,
Brast06G031500, Brast10G066300, Brast02G212800, Brast02G014900, Brast08G163200, Brast09G122400, Brast02G169800, Brast01G147300, Brast07G079100, Brast08G038500, Brast07G220000, Brast03G271900, Brast04G278700, Brast04G251100, Brast07G102800, Brast09G247300, Brast04G247300, Brast06G234600, Brast09G268100, Brast09G030300, Brast01G231700, Brast02G239300, Brast10G109700, Brast06G126400, Brast07G001700
